Organism: Streptococcus peroris ATCC 700780. Proteins placed by automatic annotation (unreviewed entries).

Member: 6-carboxytetrahydropterin synthase (EC 4.1.2.50). Genes: queD (HMPREF9180_1523, E8KDG8)
  7,8-dihydroneopterin 3'-triphosphate + H2O = 6-carboxy-5,6,7,8-tetrahydropterin + triphosphate + acetaldehyde + 2 H(+) [RHEA:27966]
Member: 7-carboxy-7-deazaguanine synthase (EC 4.3.99.3). Genes: queE (HMPREF9180_1522, E8KDG7)
  6-carboxy-5,6,7,8-tetrahydropterin + H(+) = 7-carboxy-7-carbaguanine + NH4(+) [RHEA:27974]
Member: 7-cyano-7-deazaguanine synthase (EC 6.3.4.20). Genes: exsB (HMPREF9180_1524, E8KDG9)
  7-carboxy-7-carbaguanine + NH4(+) + 2 ATP = 7-cyano-7-carbaguanine + 2 AMP + 2 diphosphate + 2 H(+) [RHEA:27982]

Pathway: 7-cyano-7-deazaguanine biosynthesis (purine metabolism) in Streptococcus peroris ATCC 700780.
